IMP biosynthesis via salvage pathway in Microdochium bolleyi

Class: Purine metabolism. Proteins placed by automatic annotation (unreviewed entries).

Other members. Genes: Micbo1qcDRAFT_162290 (A0A136J4L3)
